Lipid metabolism > lipid degradation > sphingolipid degradation > glucosylceramidase (GCD)
Pisum sativum, MapMan bin assignment (PLAZA 5.0)

Identifier: 5.7.5.1
Parent bin: Lipid metabolism > lipid degradation > sphingolipid degradation

Genes assigned to this bin (2):
- Psat4g000800
- Psat6g141360
